Pyrimidine metabolism - Citricoccus sp. SGAir0253
KEGG pathway cig00240
Organism: Citricoccus sp. SGAir0253 (Prokaryotes > Bacteria > Actinomycetota > Citricoccus)
Projected from a reference pathway through KEGG orthologs, so not all of it need apply to this organism.
Class: Metabolism > Nucleotide metabolism

[Pyrimidine ribonucleotide biosynthesis, UMP => UDP/UTP,CDP/CTP (module M00052, complete in this genome)]
Step 1: UMP <=> UDP. ATP + UMP <=> ADP + UDP (R00158, EC 2.7.4.22). Catalysed by uridylate kinase: E7744_10540.
Step 2: UDP <=> UTP. ATP + UDP <=> ADP + UTP (R00156, EC 2.7.4.6). Catalysed by nucleoside-diphosphate kinase: E7744_08875.
Step 3: UTP => CTP. ATP + UTP + Ammonia <=> ADP + Orthophosphate + CTP (R00571, EC 6.3.4.2). Catalysed by CTP synthase: E7744_05975. Alternatively: ATP + UTP + L-Glutamine + H2O <=> ADP + Orthophosphate + CTP + L-Glutamate (R00573, EC 6.3.4.2). Catalysed by CTP synthase: E7744_05975.
Step 4: CTP <=> CDP. ATP + CDP <=> ADP + CTP (R00570, EC 2.7.4.6). Catalysed by nucleoside-diphosphate kinase: E7744_08875.

[Deoxyribonucleotide biosynthesis, ADP/GDP/CDP/UDP => dATP/dGTP/dCTP/dUTP (module M00053, complete in this genome)]
Step 1: ADP => dADP. dADP + Thioredoxin disulfide + H2O <=> Thioredoxin + ADP (R02017, EC 1.17.4.1). Catalysed by ribonucleoside-diphosphate reductase alpha chain: nrdE (E7744_08420); ribonucleoside-diphosphate reductase beta chain: nrdF (E7744_08415).
Step 2: dADP => dATP. ATP + dADP <=> ADP + dATP (R01137, EC 2.7.4.6). Catalysed by nucleoside-diphosphate kinase: E7744_08875.
Step 3: New starting compound: GDP => dGDP. dGDP + Thioredoxin disulfide + H2O <=> GDP + Thioredoxin (R02019, EC 1.17.4.1). Catalysed by ribonucleoside-diphosphate reductase alpha chain: nrdE; ribonucleoside-diphosphate reductase beta chain: nrdF.
Step 4: dGDP => dGTP. ATP + dGDP <=> ADP + dGTP (R01857, EC 2.7.4.6). Catalysed by nucleoside-diphosphate kinase: E7744_08875.
Step 5: New starting compound: CDP => dCDP. dCDP + Thioredoxin disulfide + H2O <=> Thioredoxin + CDP (R02024, EC 1.17.4.1). Catalysed by ribonucleoside-diphosphate reductase alpha chain: nrdE; ribonucleoside-diphosphate reductase beta chain: nrdF.
Step 6: dCDP <=> dCTP. ATP + dCDP <=> ADP + dCTP (R02326, EC 2.7.4.6). Catalysed by nucleoside-diphosphate kinase: E7744_08875.
Step 7: New starting compound: UDP => dUDP. dUDP + Thioredoxin disulfide + H2O <=> Thioredoxin + UDP (R02018, EC 1.17.4.1). Catalysed by ribonucleoside-diphosphate reductase alpha chain: nrdE; ribonucleoside-diphosphate reductase beta chain: nrdF.
Step 8: dUDP <=> dUTP. ATP + dUDP <=> ADP + dUTP (R02331, EC 2.7.4.6). Catalysed by nucleoside-diphosphate kinase: E7744_08875.

[Pyrimidine deoxyribonucleotide biosynthesis, UDP => dTTP (module M00938, partly present)]
Step 1: UDP => dUDP. Reaction R02018 (nrdE, nrdF), as in step 7 of module M00053.
Step 2: dUDP <=> dUTP. Reaction R02331 (E7744_08875), as in step 8 of module M00053.
Step 3: dUTP => dUMP. Reaction R02100. No gene is listed for this step.
Step 4: dUMP => dTMP. dUMP + 5,10-Methylenetetrahydrofolate <=> Dihydrofolate + dTMP (R02101, EC 2.1.1.45). Catalysed by thymidylate synthase: E7744_03785.
Step 5: dTMP => dTDP. Reaction R02094. No gene is listed for this step.
Step 6: dTDP <=> dTTP. ATP + dTDP <=> ADP + dTTP (R02093, EC 2.7.4.6). Catalysed by nucleoside-diphosphate kinase: E7744_08875.

[Further reactions]
L-Glutamine => Carbamoyl phosphate. 2 ATP + L-Glutamine + HCO3- + H2O <=> 2 ADP + Orthophosphate + L-Glutamate + Carbamoyl phosphate (R00575, EC 6.3.5.5). Catalysed by carbamoyl-phosphate synthase large subunit: carB (E7744_06795); carbamoyl-phosphate synthase small subunit: carA (E7744_06790).
Carbamoyl phosphate => N-Carbamoyl-L-aspartate. Carbamoyl phosphate + L-Aspartate <=> Orthophosphate + N-Carbamoyl-L-aspartate (R01397, EC 2.1.3.2). Catalysed by aspartate carbamoyltransferase catalytic subunit: E7744_06775.
N-Carbamoyl-L-aspartate <=> (S)-Dihydroorotate. (S)-Dihydroorotate + H2O <=> N-Carbamoyl-L-aspartate (R01993, EC 3.5.2.3). Catalysed by dihydroorotase: E7744_06780.
(S)-Dihydroorotate <=> Orotate. (S)-Dihydroorotate + Quinone <=> Orotate + Hydroquinone (R01868, EC 1.3.5.2). Catalysed by dihydroorotate dehydrogenase: E7744_07335.
Orotate + 5-Phospho-alpha-D-ribose 1-diphosphate <=> Orotidine 5'-phosphate. Orotidine 5'-phosphate + Diphosphate <=> Orotate + 5-Phospho-alpha-D-ribose 1-diphosphate (R01870, EC 2.4.2.10). Catalysed by orotate phosphoribosyltransferase: E7744_00620.
3-Oxopropanoate => 3-Hydroxypropanoate. 3-Hydroxypropanoate + NADP+ <=> 3-Oxopropanoate + NADPH + H+ (R09289, EC 1.1.1.-). Catalysed by 3-hydroxypropanoate dehydrogenase: E7744_02650.
Uracil => UMP. UMP + Diphosphate <=> Uracil + 5-Phospho-alpha-D-ribose 1-diphosphate (R00966, EC 2.4.2.9). Catalysed by uracil phosphoribosyltransferase: E7744_12425.
Deoxyuridine => dUMP. ATP + Deoxyuridine <=> ADP + dUMP (R02099, EC 2.7.1.21). Catalysed by thymidine kinase: E7744_00700.
Deoxyuridine <=> Uracil. Deoxyuridine + Orthophosphate <=> Uracil + 2-Deoxy-D-ribose 1-phosphate (R02484, EC 2.4.2.4). Catalysed by thymidine phosphorylase: E7744_11425.
Thymidine => dTMP. ATP + Thymidine <=> ADP + dTMP (R01567, EC 2.7.1.21). Catalysed by thymidine kinase: E7744_00700.
Thymidine <=> Thymine + 2-Deoxy-D-ribose 1-phosphate. Thymidine + Orthophosphate <=> Thymine + 2-Deoxy-D-ribose 1-phosphate (R01570, EC 2.4.2.4). Catalysed by thymidine phosphorylase: E7744_11425.
dTTP => dTMP. dTTP + H2O <=> dTMP + Diphosphate (R11323, EC 3.6.1.-). Catalysed by nucleoside triphosphate pyrophosphatase: E7744_10880.
UTP => UMP. UTP + H2O <=> UMP + Diphosphate (R00662, EC 3.6.1.-). Catalysed by nucleoside triphosphate pyrophosphatase: E7744_10880.
CTP => CMP. CTP + H2O <=> CMP + Diphosphate (R00515, EC 3.6.1.-). Catalysed by nucleoside triphosphate pyrophosphatase: E7744_10880.
2'-Deoxy-5-hydroxymethylcytidine-5'-diphosphate => 2'-Deoxy-5-hydroxymethylcytidine-5'-triphosphate. 2'-Deoxy-5-hydroxymethylcytidine-5'-diphosphate + ATP <=> 2'-Deoxy-5-hydroxymethylcytidine-5'-triphosphate + ADP (R00139, EC 2.7.4.6). Catalysed by nucleoside-diphosphate kinase: E7744_08875.
dCTP => dUTP. dCTP + H2O <=> dUTP + Ammonia (R02325, EC 3.5.4.13). Catalysed by dCTP deaminase: E7744_02865.

[Modules complete in this genome]
Pyrimidine ribonucleotide biosynthesis, UMP => UDP/UTP,CDP/CTP (M00052)
Deoxyribonucleotide biosynthesis, ADP/GDP/CDP/UDP => dATP/dGTP/dCTP/dUTP (M00053)
